Organism: Prevotella aff. ruminicola Tc2-24. Proteins placed by automatic annotation (unreviewed entries).

Sub-pathway: coproporphyrinogen-III from 5-aminolevulinate
Step 4 of 4: uroporphyrinogen decarboxylase (EC 4.1.1.37). Genes: SAMN04487850_1135 (A0A1I0NC61)
  uroporphyrinogen III + 4 H(+) = coproporphyrinogen III + 4 CO2 [RHEA:19865]

Sub-pathway: protoporphyrinogen-IX from coproporphyrinogen-III (AdoMet route)
Step 1 of 1: coproporphyrinogen dehydrogenase (EC 1.3.98.3). Genes: SAMN04487850_1357 (A0A1I0NUC2)
  coproporphyrinogen III + 2 S-adenosyl-L-methionine = protoporphyrinogen IX + 2 5'-deoxyadenosine + 2 L-methionine + 2 CO2 [RHEA:15425]

Pathway: protoporphyrin-IX biosynthesis (porphyrin-containing compound metabolism) in Prevotella aff. ruminicola Tc2-24.
